# Pyrimidine metabolism - Turicibacter bilis
KEGG pathway tbb00240
Organism: Turicibacter bilis (Prokaryotes > Bacteria > other Bacillota > Turicibacter)
The steps and any description are KEGG's general ones. This genome's genes are matched to them by orthology.
Class: Metabolism > Nucleotide metabolism

De novo pyrimidine biosynthesis, glutamine (+ PRPP) => UMP (module M00051, partly present)
(1) L-Glutamine => Carbamoyl phosphate. 2 ATP + L-Glutamine + HCO3- + H2O <=> 2 ADP + Orthophosphate + L-Glutamate + Carbamoyl phosphate (R00575, EC 6.3.5.5). Catalysed by carbamoyl-phosphate synthase large subunit: carB (J0J69_07925); carbamoyl-phosphate synthase small subunit: carA (J0J69_07930).
(2) Carbamoyl phosphate => N-Carbamoyl-L-aspartate. Carbamoyl phosphate + L-Aspartate <=> Orthophosphate + N-Carbamoyl-L-aspartate (R01397, EC 2.1.3.2). Catalysed by aspartate carbamoyltransferase catalytic subunit: J0J69_07940.
(3) N-Carbamoyl-L-aspartate <=> (S)-Dihydroorotate. (S)-Dihydroorotate + H2O <=> N-Carbamoyl-L-aspartate (R01993, EC 3.5.2.3). Catalysed by dihydroorotase: J0J69_07935.
(4) (S)-Dihydroorotate <=> Orotate. (S)-Dihydroorotate + NAD+ <=> Orotate + H+ + NADH (R01869, EC 1.3.1.14). Catalysed by dihydroorotate dehydrogenase electron transfer subunit: J0J69_07920; dihydroorotate dehydrogenase (NAD+) catalytic subunit: J0J69_07915.
(5) Orotate + 5-Phospho-alpha-D-ribose 1-diphosphate <=> Orotidine 5'-phosphate. Orotidine 5'-phosphate + Diphosphate <=> Orotate + 5-Phospho-alpha-D-ribose 1-diphosphate (R01870, EC 2.4.2.10). Catalysed by orotate phosphoribosyltransferase: J0J69_07905.
(6) Orotidine 5'-phosphate => UMP. Orotidine 5'-phosphate <=> UMP + CO2 (R00965, EC 4.1.1.23). Catalysed by orotidine-5'-phosphate decarboxylase: pyrF (J0J69_07910).

Pyrimidine ribonucleotide biosynthesis, UMP => UDP/UTP,CDP/CTP (module M00052, partly present)
(1) UMP <=> UDP. ATP + UMP <=> ADP + UDP (R00158, EC 2.7.4.22). Catalysed by uridylate kinase: J0J69_03425.
(2) UDP <=> UTP. Reaction R00156. No gene is listed for this step.
(3) UTP => CTP. ATP + UTP + Ammonia <=> ADP + Orthophosphate + CTP (R00571, EC 6.3.4.2). Catalysed by CTP synthase: J0J69_09265. Alternatively: ATP + UTP + L-Glutamine + H2O <=> ADP + Orthophosphate + CTP + L-Glutamate (R00573, EC 6.3.4.2). Catalysed by CTP synthase: J0J69_09265.
(4) CTP <=> CDP. Reaction R00570. No gene is listed for this step.

Further reactions
  UDP => dUDP. dUDP + Thioredoxin disulfide + H2O <=> Thioredoxin + UDP (R02018, EC 1.17.4.1). Catalysed by ribonucleoside-diphosphate reductase alpha chain: nrdE (J0J69_03450); ribonucleoside-diphosphate reductase beta chain: nrdF (J0J69_03445).
  dTMP => dTDP. ATP + dTMP <=> ADP + dTDP (R02094, EC 2.7.4.9). Catalysed by dTMP kinase: J0J69_07485.
  Uracil => UMP. UMP + Diphosphate <=> Uracil + 5-Phospho-alpha-D-ribose 1-diphosphate (R00966, EC 2.4.2.9). Catalysed by uracil phosphoribosyltransferase: upp (J0J69_07255); pyrimidine operon attenuation protein / uracil phosphoribosyltransferase: pyrR (J0J69_09890).
  UMP => Uridine. UMP + H2O <=> Uridine + Orthophosphate (R00963, EC 3.1.3.5). Catalysed by 5'-nucleotidase: J0J69_04865, J0J69_04860; 5'/3'-nucleotidase: surE (J0J69_10780).
  Uridine => UMP. ATP + Uridine <=> ADP + UMP (R00964, EC 2.7.1.48). Catalysed by uridine kinase: udk (J0J69_02720).
  Uridine => UMP. UTP + Uridine <=> UDP + UMP (R00967). Catalysed by uridine kinase: udk.
  Uridine => UMP. GTP + Uridine <=> GDP + UMP (R00968, EC 2.7.1.48). Catalysed by uridine kinase: udk.
  Uridine => UMP. ITP + Uridine <=> IDP + UMP (R00970). Catalysed by uridine kinase: udk.
  Uridine <=> Uracil. Uridine + Orthophosphate <=> Uracil + alpha-D-Ribose 1-phosphate (R01876, EC 2.4.2.2). Catalysed by pyrimidine-nucleoside phosphorylase: J0J69_04470.
  Uridine => UMP. dGTP + Uridine <=> dGDP + UMP (R01880). Catalysed by uridine kinase: udk.
  Uridine => UMP. dTTP + Uridine <=> dTDP + UMP (R02097). Catalysed by uridine kinase: udk.
  Uridine => UMP. dCTP + Uridine <=> dCDP + UMP (R02327). Catalysed by uridine kinase: udk.
  Uridine => UMP. dUTP + Uridine <=> dUDP + UMP (R02332). Catalysed by uridine kinase: udk.
  dUMP => dUDP. ATP + dUMP <=> ADP + dUDP (R02098, EC 2.7.4.9). Catalysed by dTMP kinase: J0J69_07485.
  dUMP => Deoxyuridine. dUMP + H2O <=> Deoxyuridine + Orthophosphate (R02102, EC 3.1.3.5). Catalysed by 5'-nucleotidase: J0J69_04865, J0J69_04860; 5'/3'-nucleotidase: surE.
  Deoxyuridine => dUMP. ATP + Deoxyuridine <=> ADP + dUMP (R02099, EC 2.7.1.21). Catalysed by thymidine kinase: J0J69_07795.
  Deoxyuridine <=> Uracil. Deoxyuridine + Orthophosphate <=> Uracil + 2-Deoxy-D-ribose 1-phosphate (R02484, EC 2.4.2.2). Catalysed by pyrimidine-nucleoside phosphorylase: J0J69_04470.
  dTMP => Thymidine. dTMP + H2O <=> Thymidine + Orthophosphate (R01569, EC 3.1.3.5). Catalysed by 5'-nucleotidase: J0J69_04865, J0J69_04860; 5'/3'-nucleotidase: surE.
  Thymidine => dTMP. ATP + Thymidine <=> ADP + dTMP (R01567, EC 2.7.1.21). Catalysed by thymidine kinase: J0J69_07795.
  Thymidine <=> Thymine + 2-Deoxy-D-ribose 1-phosphate. Thymidine + Orthophosphate <=> Thymine + 2-Deoxy-D-ribose 1-phosphate (R01570, EC 2.4.2.2). Catalysed by pyrimidine-nucleoside phosphorylase: J0J69_04470.
  dTTP => dTMP. dTTP + H2O <=> dTMP + Diphosphate (R11323, EC 3.6.1.-). Catalysed by nucleoside triphosphate pyrophosphatase: maf (J0J69_09195).
  UTP => UMP. UTP + H2O <=> UMP + Diphosphate (R00662, EC 3.6.1.-). Catalysed by nucleoside triphosphate pyrophosphatase: maf.
  CTP => CMP. CTP + H2O <=> CMP + Diphosphate (R00515, EC 3.6.1.-). Catalysed by nucleoside triphosphate pyrophosphatase: maf.
  Cytosine <=> Cytidine. Cytidine + Orthophosphate <=> Cytosine + alpha-D-Ribose 1-phosphate (R02296, EC 2.4.2.2). Catalysed by pyrimidine-nucleoside phosphorylase: J0J69_04470.
  Cytidine => CMP. ATP + Cytidine <=> ADP + CMP (R00513, EC 2.7.1.48). Catalysed by uridine kinase: udk.
  CMP => Cytidine. CMP + H2O <=> Cytidine + Orthophosphate (R00511, EC 3.1.3.5). Catalysed by 5'-nucleotidase: J0J69_04865, J0J69_04860; 5'/3'-nucleotidase: surE.
  Cytidine => CMP. UTP + Cytidine <=> UDP + CMP (R00516). Catalysed by uridine kinase: udk.
  CMP <=> CDP. ATP + CMP <=> ADP + CDP (R00512, EC 2.7.4.25). Catalysed by CMP/dCMP kinase: J0J69_04380.
  CDP => dCDP. dCDP + Thioredoxin disulfide + H2O <=> Thioredoxin + CDP (R02024, EC 1.17.4.1). Catalysed by ribonucleoside-diphosphate reductase alpha chain: nrdE; ribonucleoside-diphosphate reductase beta chain: nrdF.
  dCMP => dUMP. dCMP + H2O <=> dUMP + Ammonia (R01663, EC 3.5.4.12). Catalysed by dCMP deaminase: J0J69_03070.
  dCMP => Deoxycytidine. dCMP + H2O <=> Deoxycytidine + Orthophosphate (R01664, EC 3.1.3.5). Catalysed by 5'-nucleotidase: J0J69_04865, J0J69_04860; 5'/3'-nucleotidase: surE.
  dCMP <=> dCDP. ATP + dCMP <=> ADP + dCDP (R01665, EC 2.7.4.25). Catalysed by CMP/dCMP kinase: J0J69_04380.
  Deoxycytidine => Deoxyuridine. Deoxycytidine + H2O <=> Deoxyuridine + Ammonia (R02485, EC 3.5.4.5). Catalysed by cytidine deaminase: J0J69_00705, cdd (J0J69_13000).
  Cytidine => CMP. GTP + Cytidine <=> GDP + CMP (R00517, EC 2.7.1.48). Catalysed by uridine kinase: udk.
  Cytidine => CMP. dATP + Cytidine <=> dADP + CMP (R01548). Catalysed by uridine kinase: udk.
  Cytidine => Uridine. Cytidine + H2O <=> Uridine + Ammonia (R01878, EC 3.5.4.5). Catalysed by cytidine deaminase: J0J69_00705, cdd.
  Cytidine => CMP. dGTP + Cytidine <=> dGDP + CMP (R02091). Catalysed by uridine kinase: udk.
  Cytidine => CMP. dCTP + Cytidine <=> dCDP + CMP (R02371). Catalysed by uridine kinase: udk.
  Cytidine => CMP. dUTP + Cytidine <=> dUDP + CMP (R02372). Catalysed by uridine kinase: udk.
  2',3'-Cyclic UMP => 3'-UMP. 2',3'-Cyclic UMP + H2O <=> 3'-UMP (R03538, EC 3.1.4.16). Catalysed by 2',3'-cyclic-nucleotide 2'-phosphodiesterase / 3'-nucleotidase: J0J69_01850; 2',3'-cyclic-nucleotide 2'-phosphodiesterase: J0J69_12880.
  3'-UMP => Uridine. 3'-UMP + H2O <=> Uridine + Orthophosphate (R01877, EC 3.1.3.6). Catalysed by 2',3'-cyclic-nucleotide 2'-phosphodiesterase / 3'-nucleotidase: J0J69_01850; 5'/3'-nucleotidase: surE.
  2',3'-Cyclic CMP => 3'-CMP. 2',3'-Cyclic CMP + H2O <=> 3'-CMP (R03929, EC 3.1.4.16). Catalysed by 2',3'-cyclic-nucleotide 2'-phosphodiesterase / 3'-nucleotidase: J0J69_01850; 2',3'-cyclic-nucleotide 2'-phosphodiesterase: J0J69_12880.
  3'-CMP => Cytidine. 3'-CMP + H2O <=> Cytidine + Orthophosphate (R02370, EC 3.1.3.6). Catalysed by 2',3'-cyclic-nucleotide 2'-phosphodiesterase / 3'-nucleotidase: J0J69_01850; 5'/3'-nucleotidase: surE.
